One subsystem of 2799636.3 (emmamglass/ProbioticsAndWomensHealth), a genome-scale metabolic model of Catonella massiliensis: 5 reactions and 7 genes.
The model file names no subsystems; reactions are grouped by the subsystem or pathway that their identifiers have in BiGG, VMH, KEGG or MetaCyc, so a group may be only a fragment of its pathway.
Identifiers like lrm:LRC_17960 are KEGG genes, often of other species, which seem to stand in for this genome's matching genes.

- 2-Phosphoglycolate + H2O → Phosphate + Glycolate in the cytosol. Phosphoglycolate Phosphatase, Glyoxysomal (EC 3.1.3.18), encoded by lrm:LRC_17960 or anr:Ana3638_16410.
- Glycine + Tetrahydrofolate + NAD ⇌ 5-10-Methylenetetrahydrofolate + NADH + CO2 + NH3 in the cytosol. Aminomethyltransferase (EC 1.4.4.2, 1.8.1.4, 2.1.2.10), encoded by nal:B005_3297 or ckl:CKL_1769.
- 4-Hydroxy-2-oxoglutarate ⇌ Glyoxalate + Pyruvate in the cytosol. 2-Keto-4-Hydroxyglutaric Aldolase (EC 4.1.3.16, 4.1.3.42), encoded by blau:DQQ01_05265.
- 1,2-Ethanediol + NAD ⇌ Glycolaldehyde + NADH + H+ in the cytosol. 1,2-Ethanediol:Nad+ Oxidoreductase (EC 1.1.1.77), encoded by lua:D4A81_01720.
- 2 H2O2 → 2 H2O + O2 in the cytosol. CAT (EC 1.11.1.21, 1.11.1.6), encoded by rsa:RSal33209_0845.

Subsystem: Glyoxylate and dicarboxylate metabolism